A KEGG organism pathway
Organism: Mycolicibacterium senegalense (Prokaryotes > Bacteria > Actinomycetota > Mycolicibacterium)
Derived from the reference map by orthology, which does not show that the pathway is active here.

## Interactions and regulation (reference wiring, genes placed by orthology)
Key: -> activation, -| inhibition, => induced expression, =| repressed expression, --- binding, -+- dissociation, ..> indirect effect, -/- lost interaction, ... state change.
K3U95_01510 [nagZ] -| K3U95_13975 [blaI] (indirect effect)
K3U95_13975 [blaI] =| bla
bla -| beta-Lactam antibiotics
beta-Lactam antibiotics -| K3U95_15445 [ftsI]
beta-Lactam antibiotics -> K3U95_13980 [blaR1]
K3U95_13980 [blaR1] -| K3U95_13975 [blaI]

## Genes
K3U95_01510: glycoside hydrolase family 3 protein [K01207; EC 3.2.1.52]
K3U95_13980: M56 family metallopeptidase [K02172]
K3U95_13975: BlaI/MecI/CopY family transcriptional regulator [K02171]
bla (K3U95_17330): class A beta-lactamase [K17836; EC 3.5.2.6]
K3U95_15445: penicillin-binding protein 2 [K03587; EC 3.4.16.4]

The pathway described above: beta-Lactam resistance - Mycolicibacterium senegalense
KEGG pathway msen01501
Class: Human Diseases > Drug resistance: antimicrobial

## Modules complete in this genome
beta-Lactam resistance, Bla system (M00627)
